Organism: Mus musculus (translated from human by orthology)
Evidence: text mining, prediction, high-throughput screens or automatic expansion of pathway diagrams; not curated as such by hand

Text-mined or predicted regulation:
- Transcription factors without a cited paper, each regulates transcription of [this gene product]: Brf2 [ReMap, DoRothEA confidence D]; Ets1 [ARACNe-GTEx, PAZAR, DoRothEA confidence D]; Hnf4a, Spi1 [PAZAR, DoRothEA confidence D]; Srf [ENCODE-proximal]

Target: Stk16
Identifier: O88697
Protein name: Serine/threonine-protein kinase 16